Type IV secretion system in Zhouia spongiae HN-Y44

Genome GCF_022760175.1 (Bacteroidota); 2 of 18 orthologous groups present.

- VirB4, Type IV secretion system ATPase VirB4 (COG3451): MQE36_RS03305 (WP_242937749.1, 800 aa), MQE36_RS14750 (WP_242936739.1, 803 aa)
- VirD4, Type IV secretion/DNA transfer system ATPase VirD4/TraG/TraD (COG3505): MQE36_RS03395 (WP_242937767.1, 482 aa), MQE36_RS14715 (WP_242936732.1, 474 aa)
Not found in this genome: VirB1 (COG6031), VirB2 (COG3838), VirB3 (COG3702), VirB5 (COG6032), VirB6 (COG3704), VirB7 (COG6033), VirB8 (COG3736), VirB9 (COG3504), VirB10 (COG2948), VirB11 (COG0630), VirD2 (COG3843), VirJ (COG3946), TraF (COG4959), TrbD (COG5268), TrbF (COG3701), TrbL (COG3846)
